Organism: Maribacter orientalis. Proteins placed by automatic annotation (unreviewed entries).

Sub-pathway: (S)-tetrahydrodipicolinate from L-aspartate
Step 1 of 4: aspartate kinase (EC 2.7.2.4). Genes: SAMN04488008_104289 (A0A1H7RJG9)
  L-aspartate + ATP = 4-phospho-L-aspartate + ADP [RHEA:23776]
Step 1 of 4: aspartate kinase (EC 2.7.2.4); homoserine dehydrogenase (EC 1.1.1.3). Genes: SAMN04488008_11024 (A0A1H7VYD7)
  L-aspartate + ATP = 4-phospho-L-aspartate + ADP [RHEA:23776]
  L-homoserine + NAD(+) = L-aspartate 4-semialdehyde + NADH + H(+) [RHEA:15757]
  L-homoserine + NADP(+) = L-aspartate 4-semialdehyde + NADPH + H(+) [RHEA:15761]
Step 1 of 4: aspartate kinase (EC 2.7.2.4); homoserine dehydrogenase (EC 1.1.1.3). Genes: SAMN04488008_10114 (A0A1H7F4Y0)
  L-aspartate + ATP = 4-phospho-L-aspartate + ADP [RHEA:23776]
  L-homoserine + NADP(+) = L-aspartate 4-semialdehyde + NADPH + H(+) [RHEA:15761]
  L-homoserine + NAD(+) = L-aspartate 4-semialdehyde + NADH + H(+) [RHEA:15757]
Step 2 of 4: aspartate-semialdehyde dehydrogenase (EC 1.2.1.11). Genes: asd (SAMN04488008_102586, A0A1H7LLS7)
  L-aspartate 4-semialdehyde + phosphate + NADP(+) = 4-phospho-L-aspartate + NADPH + H(+) [RHEA:24284]
Step 3 of 4: 4-hydroxy-tetrahydrodipicolinate synthase (EC 4.3.3.7). Genes: dapA (SAMN04488008_101547, A0A1H7HDM2)
  L-aspartate 4-semialdehyde + pyruvate = (2S,4S)-4-hydroxy-2,3,4,5-tetrahydrodipicolinate + H2O + H(+) [RHEA:34171]
Step 4 of 4: 4-hydroxy-tetrahydrodipicolinate reductase (EC 1.17.1.8). Genes: dapB (SAMN04488008_11186, A0A1H7WI93)
  (S)-2,3,4,5-tetrahydrodipicolinate + NADP(+) + H2O = (2S,4S)-4-hydroxy-2,3,4,5-tetrahydrodipicolinate + NADPH + H(+) [RHEA:35331]
  (S)-2,3,4,5-tetrahydrodipicolinate + NAD(+) + H2O = (2S,4S)-4-hydroxy-2,3,4,5-tetrahydrodipicolinate + NADH + H(+) [RHEA:35323]

Sub-pathway: DL-2,6-diaminopimelate from LL-2,6-diaminopimelate
Step 1 of 1: diaminopimelate epimerase (EC 5.1.1.7). Genes: dapF (SAMN04488008_101519, A0A1H7H623)
  (2S,6S)-2,6-diaminopimelate = meso-2,6-diaminopimelate [RHEA:15393]

Sub-pathway: L-lysine from DL-2,6-diaminopimelate
Step 1 of 1: diaminopimelate decarboxylase (EC 4.1.1.20). Genes: lysA (SAMN04488008_103398, A0A1H7PAR0)
  meso-2,6-diaminopimelate + H(+) = L-lysine + CO2 [RHEA:15101]

Pathway: L-lysine biosynthesis via DAP pathway (amino-acid biosynthesis) in Maribacter orientalis.
